Pathway: Protein processing in endoplasmic reticulum - Tunturiibacter psychrotolerans
KEGG pathway tpsc04141
Organism: Tunturiibacter psychrotolerans (Prokaryotes > Bacteria > Acidobacteriota > Tunturiibacter)
The steps and any description are KEGG's general ones. This genome's genes are matched to them by orthology.
Only part of this genome's gene assignments is listed here.
Class: Genetic Information Processing > Folding, sorting and degradation

The endoplasmic reticulum (ER) is a subcellular organelle where proteins are folded with the help of lumenal chaperones. Newly synthesized peptides enter the ER via the sec61 pore and are glycosylated. Correctly folded proteins are packaged into transport vesicles that shuttle them to the Golgi complex. Misfolded proteins are retained within the ER lumen in complex with molecular chaperones. Proteins that are terminally misfolded bind to BiP and are directed toward degradation through the proteasome in a process called ER-associated degradation (ERAD). Accumulation of misfolded proteins in the ER causes ER stress and activates a signaling pathway called the unfolded protein response (UPR). In certain severe situations, however, the protective mechanisms activated by the UPR are not sufficient to restore normal ER function and cells die by apoptosis.

Genes:
htpG (RBB77_13765): molecular chaperone HtpG [K04079]
